Organism: Epilithonimonas lactis. Proteins placed by automatic annotation (unreviewed entries).

Sub-pathway: IMP from 5-formamido-1-(5-phospho-D-ribosyl)imidazole-4-carboxamide
Step 1 of 1: IMP cyclohydrolase (EC 3.5.4.10); phosphoribosylaminoimidazolecarboxamide formyltransferase (EC 2.1.2.3). Genes: purH (IO89_16210, A0A085B9B3)
  IMP + H2O = 5-formamido-1-(5-phospho-D-ribosyl)imidazole-4-carboxamide [RHEA:18445]
  (6R)-10-formyltetrahydrofolate + 5-amino-1-(5-phospho-beta-D-ribosyl)imidazole-4-carboxamide = 5-formamido-1-(5-phospho-D-ribosyl)imidazole-4-carboxamide + (6S)-5,6,7,8-tetrahydrofolate [RHEA:22192]

Sub-pathway: N(1)-(5-phospho-D-ribosyl)glycinamide from 5-phospho-alpha-D-ribose 1-diphosphate
Step 1 of 2: amidophosphoribosyltransferase (EC 2.4.2.14). Genes: purF (IO89_05705, A0A085BJA6)
  5-phospho-beta-D-ribosylamine + L-glutamate + diphosphate = 5-phospho-alpha-D-ribose 1-diphosphate + L-glutamine + H2O [RHEA:14905]
Step 2 of 2: phosphoribosylamine--glycine ligase (EC 6.3.4.13). Genes: purD (IO89_08125, A0A085BHI9)
  5-phospho-beta-D-ribosylamine + glycine + ATP = N(1)-(5-phospho-beta-D-ribosyl)glycinamide + ADP + phosphate + H(+) [RHEA:17453]

Sub-pathway: N(2)-formyl-N(1)-(5-phospho-D-ribosyl)glycinamide from N(1)-(5-phospho-D-ribosyl)glycinamide (10-formyl THF route)
Step 1 of 1: phosphoribosylglycinamide formyltransferase 1 (EC 2.1.2.2). Genes: purN (IO89_16205, A0A085B9B2)
  N(1)-(5-phospho-beta-D-ribosyl)glycinamide + (6R)-10-formyltetrahydrofolate = N(2)-formyl-N(1)-(5-phospho-beta-D-ribosyl)glycinamide + (6S)-5,6,7,8-tetrahydrofolate + H(+) [RHEA:15053]

Sub-pathway: 5-amino-1-(5-phospho-D-ribosyl)imidazole from N(2)-formyl-N(1)-(5-phospho-D-ribosyl)glycinamide
Step 2 of 2: phosphoribosylformylglycinamidine cyclo-ligase (EC 6.3.3.1). Genes: purM (IO89_16200, A0A085B9B1)
  2-formamido-N(1)-(5-O-phospho-beta-D-ribosyl)acetamidine + ATP = 5-amino-1-(5-phospho-beta-D-ribosyl)imidazole + ADP + phosphate + H(+) [RHEA:23032]

Sub-pathway: 5-amino-1-(5-phospho-D-ribosyl)imidazole-4-carboxylate from 5-amino-1-(5-phospho-D-ribosyl)imidazole (N5-CAIR route)
Step 1 of 2: 5-(carboxyamino)imidazole ribonucleotide synthase (EC 6.3.4.18). Genes: purK (IO89_14620, A0A085BG16)
  5-amino-1-(5-phospho-beta-D-ribosyl)imidazole + hydrogencarbonate + ATP = 5-carboxyamino-1-(5-phospho-D-ribosyl)imidazole + ADP + phosphate + 2 H(+) [RHEA:19317]
Step 2 of 2: 5-(carboxyamino)imidazole ribonucleotide mutase (EC 5.4.99.18). Genes: purE (IO89_14635, A0A085BG18)
  5-carboxyamino-1-(5-phospho-D-ribosyl)imidazole + H(+) = 5-amino-1-(5-phospho-D-ribosyl)imidazole-4-carboxylate [RHEA:13193]

Sub-pathway: 5-amino-1-(5-phospho-D-ribosyl)imidazole-4-carboxamide from 5-amino-1-(5-phospho-D-ribosyl)imidazole-4-carboxylate
Step 1 of 2: phosphoribosylaminoimidazolesuccinocarboxamide synthase (EC 6.3.2.6). Genes: purC (IO89_05700, A0A085BJA5)
  5-amino-1-(5-phospho-D-ribosyl)imidazole-4-carboxylate + L-aspartate + ATP = (2S)-2-[5-amino-1-(5-phospho-beta-D-ribosyl)imidazole-4-carboxamido]succinate + ADP + phosphate + 2 H(+) [RHEA:22628]
Step 2 of 2: adenylosuccinate lyase (EC 4.3.2.2). Genes: IO89_06975 (A0A085BJZ3)
  N(6)-(1,2-dicarboxyethyl)-AMP = fumarate + AMP [RHEA:16853]
  (2S)-2-[5-amino-1-(5-phospho-beta-D-ribosyl)imidazole-4-carboxamido]succinate = 5-amino-1-(5-phospho-beta-D-ribosyl)imidazole-4-carboxamide + fumarate [RHEA:23920]

Sub-pathway: formate from 10-formyl-5,6,7,8-tetrahydrofolate
Step 1 of 1: formyltetrahydrofolate deformylase (EC 3.5.1.10). Genes: purU (IO89_06770, A0A085BJV5)
  (6R)-10-formyltetrahydrofolate + H2O = (6S)-5,6,7,8-tetrahydrofolate + formate + H(+) [RHEA:19833]

Pathway: IMP biosynthesis via de novo pathway (purine metabolism) in Epilithonimonas lactis.
